Riboflavin metabolism - Weissella jogaejeotgali
KEGG pathway wjo00740
Organism: Weissella jogaejeotgali (Prokaryotes > Bacteria > Bacilli > Weissella)
Derived from the reference map by orthology, which does not show that the pathway is active here.
Only part of this genome's gene assignments is listed here.
Class: Metabolism > Metabolism of cofactors and vitamins

## Reactions
* 5-Amino-6-(5'-phospho-D-ribitylamino)uracil => 5-Amino-6-(1-D-ribitylamino)uracil. 5-Amino-6-(5'-phospho-D-ribitylamino)uracil + H2O <=> 5-Amino-6-(1-D-ribitylamino)uracil + Orthophosphate (R07280, EC 3.1.3.104). Catalysed by 5-amino-6-(5-phospho-D-ribitylamino)uracil phosphatase: FOL01_0663.
* Riboflavin => FMN. ATP + Riboflavin <=> ADP + FMN (R00549, EC 2.7.1.26). Catalysed by riboflavin kinase / FMN adenylyltransferase: FOL01_1209.
* FMN => FAD. ATP + FMN <=> Diphosphate + FAD (R00161, EC 2.7.7.2). Catalysed by riboflavin kinase / FMN adenylyltransferase: FOL01_1209.
* Dimethylallyl diphosphate => Dimethylallyl phosphate. Dimethylallyl diphosphate + H2O <=> Dimethylallyl phosphate + Orthophosphate (R12896, EC 3.6.1.-). Catalysed by ADP-ribose diphosphatase: FOL01_1451.
* Prenol => Dimethylallyl phosphate. Prenol + ATP <=> Dimethylallyl phosphate + ADP (R12897, EC 2.7.1.-). Catalysed by hydroxyethylthiazole kinase: FOL01_0577.
